Organism: Brachypodium distachyon. Proteins placed by automatic annotation (unreviewed entries).

Other members. Genes: LOC100827641 (I1H902), LOC100846692 (I1HUM5), LOC100826352 (I1I113), LOC100828511 (I1I1U6), LOC100823084 (I1I9V9), LOC100829329 (I1IQQ8), LOC100830577 (I1IWZ6), LOC100846588 (A0A0Q3GIE9), BRADI_1g25010v3 (A0A2K2DL00)

Pathway: fatty acid metabolism (lipid metabolism) in Brachypodium distachyon.
